One subsystem of EMBL GEMs Shewanella waksmanii ATCC BAA 643, a genome-scale metabolic model of Shewanella waksmanii ATCC BAA 643: 4 reactions and 6 genes.
The model file names no subsystems; reactions are grouped by the subsystem or pathway that their identifiers have in BiGG, VMH, KEGG or MetaCyc, so a group may be only a fragment of its pathway.

1. Methylglyoxal synthase, EC 4.2.3.3
   Dihydroxyacetone phosphate -> Methylglyoxal + Phosphate  (cytosol)
   Genes: WP_037470695.1 (can also be spontaneous)

2. Aldose reductase (methylglyoxal), EC 1.1.1.-
   H+ + Methylglyoxal + NADPH -> Acetol + NADP+  (cytosol)
   Genes: WP_028772494.1 or WP_028775012.1

3. Lactoylglutathione lyase, EC 4.4.1.5
   Reduced glutathione + Methylglyoxal -> (R)-S-Lactoylglutathione  (cytosol)
   Genes: WP_028775087.1

4. Hydroxyacylglutathione hydrolase, EC 3.1.2.6
   H2O + (R)-S-Lactoylglutathione -> Reduced glutathione + H+ + D-Lactate  (cytosol)
   Genes: WP_028772685.1 or WP_028773042.1

Subsystem: Methylglyoxal Metabolism